Pathway: Pinene, camphor and geraniol degradation - Paraurantiacibacter namhicola
KEGG pathway anh00907
Organism: Paraurantiacibacter namhicola (Prokaryotes > Bacteria > Alphaproteobacteria > Paraurantiacibacter)
Projected from a reference pathway through KEGG orthologs, so not all of it need apply to this organism.
Class: Metabolism > Metabolism of terpenoids and polyketides

Reactions:
- 3-Hydroxy-3-(4-methylpent-3-en-1-yl)glutaryl-CoA => 7-Methyl-3-oxo-6-octenoyl-CoA. 3-Hydroxy-3-(4-methylpent-3-en-1-yl)glutaryl-CoA <=> 7-Methyl-3-oxo-6-octenoyl-CoA + Acetate (R08090, EC 4.1.3.4). Catalysed by hydroxymethylglutaryl-CoA lyase: yngG (A6F65_00064).
- 7-Methyl-3-oxo-6-octenoyl-CoA => 5-Methylhex-4-enoyl-CoA. 7-Methyl-3-oxo-6-octenoyl-CoA + CoA <=> 5-Methylhex-4-enoyl-CoA + Acetyl-CoA (R08091, EC 2.3.1.16). Catalysed by acetyl-CoA acyltransferase: fadA (A6F65_01406).
- (2E)-5-Methylhexa-2,4-dienoyl-CoA => 3-Hydroxy-5-methylhex-4-enoyl-CoA. (2E)-5-Methylhexa-2,4-dienoyl-CoA + H2O <=> 3-Hydroxy-5-methylhex-4-enoyl-CoA (R08093, EC 4.2.1.17). Catalysed by enoyl-CoA hydratase: echA8 (A6F65_01038).
- 5-Methyl-3-oxo-4-hexenoyl-CoA => 3-Methylcrotonyl-CoA. 5-Methyl-3-oxo-4-hexenoyl-CoA + CoA <=> 3-Methylcrotonyl-CoA + Acetyl-CoA (R08095, EC 2.3.1.16). Catalysed by acetyl-CoA acyltransferase: fadA.
- cis-2-Methyl-5-isopropylhexa-2,5-dienoyl-CoA => 3-Hydroxy-2,6-dimethyl-5-methylene-heptanoyl-CoA. cis-2-Methyl-5-isopropylhexa-2,5-dienoyl-CoA + H2O <=> 3-Hydroxy-2,6-dimethyl-5-methylene-heptanoyl-CoA (R06411, EC 4.2.1.17). Catalysed by enoyl-CoA hydratase: echA8.
- trans-2-Methyl-5-isopropylhexa-2,5-dienoyl-CoA => 3-Hydroxy-2,6-dimethyl-5-methylene-heptanoyl-CoA. trans-2-Methyl-5-isopropylhexa-2,5-dienoyl-CoA + H2O <=> 3-Hydroxy-2,6-dimethyl-5-methylene-heptanoyl-CoA (R06412, EC 4.2.1.17). Catalysed by enoyl-CoA hydratase: echA8.
